Organism: Solemya pervernicosa gill symbiont. Proteins placed by automatic annotation (unreviewed entries).

Sub-pathway: D-glycero-alpha-D-manno-heptose 7-phosphate and D-glycero-beta-D-manno-heptose 7-phosphate from sedoheptulose 7-phosphate
Step 1 of 1: D-sedoheptulose-7-phosphate isomerase (EC 5.3.1.28). Genes: gmhA (BOW53_02370, A0A1T2L9R5)
  2 D-sedoheptulose 7-phosphate = D-glycero-alpha-D-manno-heptose 7-phosphate + D-glycero-beta-D-manno-heptose 7-phosphate [RHEA:27489]

Pathway: D-glycero-D-manno-heptose 7-phosphate biosynthesis (carbohydrate biosynthesis) in Solemya pervernicosa gill symbiont.
